betulinate biosynthesis

Organism: Kalanchoe laxiflora
Source: KlaxifloraCyc enzyme list, placed on PMN pathways by enzyme name (computationally predicted pathway/genome database)

Identifier: PWY-7067
Pathway class: Triterpenoid Biosynthesis
Linked pathways: lupeol -> lupeol biosynthesis
Evidence in the reference record: computational

Summary (from the reference record of this pathway):
Betulinate is a hydroxyl pentacyclic triterpenoic acid that occurs naturally in many plants. As many other triterpenoids betulinate (betulinic acid) has been reported to exhibit a variety of pharmacological effects such as cytotoxic activity [PMID 18835348], activation of insulin secretion in pancreatic β-cells [PMID 14733500], anti-human immunodeficiency virus (HIV) activities [PMID 19520182] and antitumor activity [PMID 20075711] by inducing apoptosis in tumor cells [PMID 15802021]. The cyclization of 2,3-oxidosqualene to form lupeol in this pathway is catalyzed by a oxidosqualene cyclase (lupeol synthase) (see lupeol biosynthesis). A microsomal cytochrome P450-dependent oxidase (CYP716A12) catalyzes a series of oxidation reactions at C-28 of the lupeol backbone which results in the formation of betulinate through the intermediates betulin and probably betulinic aldehyde. The multifunctional lupeol 28-oxidase (CYP716A12) was not only able to carry out the three sequential oxidation steps from lupeol towards betulinate but was also found to catalyze the three-step-oxidation of both α-amyrin to form ursolate (acting as α-amyrin 28-oxidase, see ursolate biosynthesis) and β-amyrin to biosynthesize oleanolate (acting as β-amyrin 28-oxidase, see oleanolate biosynthesis) [PMID 22039103]. Besides the multifunctional Medicago lupeol 28-oxidase another cytochrome P450-dependent oxidase (CYP716A15) has been identified in Vitis vinifera through coexpression analysis and shown to catalyze the same series of oxidations on C-28 of the lupeol core structure to form betulinate [PMID 22039103]. Such multifunctional cytochrome P450's functionalizing substrate backbones with a series of oxidative steps have also been reported in the formation of another triterpenoid, i.e. glycyrrhetinate (see glycyrrhetinate biosynthesis) where β-amyrin 11-oxidase (CYP88D6) and 11-oxo-β-amyrin 30-oxidase (CYP72A154) have been shown to carry out a sequential two (on C-11) and three-step substrate oxidation (on C-30), respectively [PMID 18779566] [PMID 22128119].

Steps:
1. lupeol + NADPH + dioxygen + H+ => betulin + NADP+ + H2O (EC 1.14.13; RXN-13497)
   enzyme: beta-amyrin 28-monooxygenase, encoded by Kalax.0903s0008, Kalax.0220s0056, Kalax.0220s0057, Kalax.0220s0058, Kalax.0118s0009, Kalax.0064s0051, Kalax.0064s0052, Kalax.0081s0060, Kalax.0047s0051, Kalax.0702s0005, Kalax.0043s0118, Kalax.0085s0029, Kalax.0096s0063, Kalax.0745s0003, Kalax.0065s0015
2. betulin + NADPH + H+ + dioxygen => betulinic aldehyde + NADP+ + 2 H2O (EC 1.14.19; RXN-13498)
   enzyme: beta-amyrin 28-monooxygenase, encoded by Kalax.0903s0008, Kalax.0220s0056, Kalax.0220s0057, Kalax.0220s0058, Kalax.0118s0009, Kalax.0064s0051, Kalax.0064s0052, Kalax.0081s0060, Kalax.0047s0051, Kalax.0702s0005, Kalax.0043s0118, Kalax.0085s0029, Kalax.0096s0063, Kalax.0745s0003, Kalax.0065s0015
3. betulinic aldehyde + NADPH + dioxygen => betulinate + NADP+ + H2O (EC 1.14.13; RXN-13499)
   enzyme: beta-amyrin 28-monooxygenase, encoded by Kalax.0903s0008, Kalax.0220s0056, Kalax.0220s0057, Kalax.0220s0058, Kalax.0118s0009, Kalax.0064s0051, Kalax.0064s0052, Kalax.0081s0060, Kalax.0047s0051, Kalax.0702s0005, Kalax.0043s0118, Kalax.0085s0029, Kalax.0096s0063, Kalax.0745s0003, Kalax.0065s0015

Genes (15): Kalax.0903s0008, Kalax.0220s0056, Kalax.0220s0057, Kalax.0220s0058, Kalax.0118s0009, Kalax.0064s0051, Kalax.0064s0052, Kalax.0081s0060, Kalax.0047s0051, Kalax.0702s0005, Kalax.0043s0118, Kalax.0085s0029, Kalax.0096s0063, Kalax.0745s0003, Kalax.0065s0015
